# Thiamine metabolism - Pseudoxanthomonas mexicana
KEGG pathway pmex00730
Organism: Pseudoxanthomonas mexicana (Prokaryotes > Bacteria > other Gammaproteobacteria > Pseudoxanthomonas)
Genes are placed on KEGG's reference pathway by orthology. The organism may not use every step.
Class: Metabolism > Metabolism of cofactors and vitamins

Thiamine biosynthesis, prokaryotes, AIR (+ DXP/tyrosine) => TMP/TPP (module M00127, partly present):
Step 1: Sulfur-carrier protein => Adenylyl-[sulfur-carrier protein]. Reaction R07459. No gene is listed for this step.
Step 2: Adenylyl-[sulfur-carrier protein] => Thiocarboxy-[sulfur-carrier protein]. Reaction R07461. No gene is listed for this step.
Step 3: New starting compound: L-Tyrosine => Iminoglycine. Reaction R10246. No gene is listed for this step.
Step 4: 1-Deoxy-D-xylulose 5-phosphate + Iminoglycine + Thiocarboxy-[sulfur-carrier protein] => 2-[(2R,5Z)-2-Carboxy-4-methylthiazol-5(2H)-ylidene]ethyl phosphate. 1-Deoxy-D-xylulose 5-phosphate + Iminoglycine + Thiocarboxy-[sulfur-carrier protein] <=> 2-[(2R,5Z)-2-Carboxy-4-methylthiazol-5(2H)-ylidene]ethyl phosphate + Sulfur-carrier protein + 2 H2O (R10247, EC 2.8.1.10). Catalysed by thiazole synthase: H4W19_16715.
Step 5: 2-[(2R,5Z)-2-Carboxy-4-methylthiazol-5(2H)-ylidene]ethyl phosphate => 2-(2-Carboxy-4-methylthiazol-5-yl)ethyl phosphate. Reaction R09977. No gene is listed for this step.
Step 6: New starting compound: Aminoimidazole ribotide => 4-Amino-2-methyl-5-(phosphooxymethyl)pyrimidine. Aminoimidazole ribotide + S-Adenosyl-L-methionine <=> 4-Amino-2-methyl-5-(phosphooxymethyl)pyrimidine + 5'-Deoxyadenosine + L-Methionine + Formate + CO (R03472, EC 4.1.99.17). Catalysed by phosphomethylpyrimidine synthase: thiC (H4W19_15735).
Step 7: 4-Amino-2-methyl-5-(phosphooxymethyl)pyrimidine => 4-Amino-5-hydroxymethyl-2-methylpyrimidine diphosphate. ATP + 4-Amino-2-methyl-5-(phosphooxymethyl)pyrimidine <=> ADP + 4-Amino-5-hydroxymethyl-2-methylpyrimidine diphosphate (R04509, EC 2.7.4.7). Catalysed by hydroxymethylpyrimidine/phosphomethylpyrimidine kinase: thiD (H4W19_07120).
Step 8: 4-Amino-5-hydroxymethyl-2-methylpyrimidine diphosphate + 2-(2-Carboxy-4-methylthiazol-5-yl)ethyl phosphate => Thiamin monophosphate. 4-Amino-5-hydroxymethyl-2-methylpyrimidine diphosphate + 2-(2-Carboxy-4-methylthiazol-5-yl)ethyl phosphate <=> Thiamin monophosphate + Diphosphate + CO2 (R10712, EC 2.5.1.3). Catalysed by thiamine-phosphate pyrophosphorylase: H4W19_10305.
Step 9: Thiamin monophosphate => Thiamin diphosphate. ATP + Thiamin monophosphate <=> ADP + Thiamin diphosphate (R00617, EC 2.7.4.16). Catalysed by thiamine-monophosphate kinase: thiL (H4W19_09505).

Thiamine salvage pathway, HMP/HET => TMP (module M00899, partly present):
Step 1: 5-(2-Hydroxyethyl)-4-methylthiazole => 4-Methyl-5-(2-phosphooxyethyl)thiazole. Reaction R04448. No gene is listed for this step.
Step 2: New starting compound: 4-Amino-5-hydroxymethyl-2-methylpyrimidine => 4-Amino-2-methyl-5-(phosphooxymethyl)pyrimidine. ATP + 4-Amino-5-hydroxymethyl-2-methylpyrimidine <=> ADP + 4-Amino-2-methyl-5-(phosphooxymethyl)pyrimidine (R03471, EC 2.7.1.49). Catalysed by hydroxymethylpyrimidine/phosphomethylpyrimidine kinase: thiD.
Step 3: 4-Amino-2-methyl-5-(phosphooxymethyl)pyrimidine => 4-Amino-5-hydroxymethyl-2-methylpyrimidine diphosphate. Reaction R04509 (thiD), as in step 7 of module M00127.
Step 4: 4-Amino-5-hydroxymethyl-2-methylpyrimidine diphosphate + 4-Methyl-5-(2-phosphooxyethyl)thiazole => Thiamin monophosphate. 4-Amino-5-hydroxymethyl-2-methylpyrimidine diphosphate + 4-Methyl-5-(2-phosphooxyethyl)thiazole <=> Diphosphate + Thiamin monophosphate (R03223, EC 2.5.1.3). Catalysed by thiamine-phosphate pyrophosphorylase: H4W19_10305.

Further reactions:
* Thiamin monophosphate => Thiamine. Thiamin monophosphate + H2O <=> Thiamine + Orthophosphate (R02135, EC 3.1.3.1, 3.1.3.100). Catalysed by alkaline phosphatase: H4W19_00450; ribosome biogenesis GTPase / thiamine phosphate phosphatase: rsgA (H4W19_14455).
* Thiamin diphosphate => Thiamin monophosphate. Thiamin diphosphate + H2O <=> Thiamin monophosphate + Orthophosphate (R00615, EC 3.6.1.-). Catalysed by ribosome biogenesis GTPase / thiamine phosphate phosphatase: rsgA.
* Thiamin diphosphate => Thiamin triphosphate. Thiamin diphosphate + ADP <=> Thiamin triphosphate + AMP (R11319, EC 2.7.4.3). Catalysed by adenylate kinase: H4W19_10385.
* D-Glyceraldehyde 3-phosphate + Pyruvate => 1-Deoxy-D-xylulose 5-phosphate. Pyruvate + D-Glyceraldehyde 3-phosphate <=> 1-Deoxy-D-xylulose 5-phosphate + CO2 (R05636, EC 2.2.1.7). Catalysed by 1-deoxy-D-xylulose-5-phosphate synthase: dxs (H4W19_08280).
